Glycogen biosynthesis in Aeromonas sobria

Class: Glycan biosynthesis. Proteins placed by automatic annotation (unreviewed entries).

Member: glucose-1-phosphate adenylyltransferase (EC 2.7.7.27). Genes: glgC (CJP16_10175, A0A1S2D755), glgC (CJP16_08235, A0A2N3J1Y5), glgC (CJP16_02795, A0A2N3J6L5)
  alpha-D-glucose 1-phosphate + ATP + H(+) = ADP-alpha-D-glucose + diphosphate [RHEA:12120]
Member: starch synthase (EC 2.4.1.21). Genes: glgA (CJP16_02790, A0A2N3J6I1)
  [(1->4)-alpha-D-glucosyl](n) + ADP-alpha-D-glucose = [(1->4)-alpha-D-glucosyl](n+1) + ADP + H(+) [RHEA:18189]
Other members. Genes: glgB (CJP16_18420, A0A2N3IQJ1)
